MapMan bin: RNA processing > RNA surveillance > mRNA deadenylation-dependent decay > mRNA decapping complex > hydrolase component DCP2
Species: Aquilegia oxysepala
Database: MapMan bin assignment (PLAZA 5.0)
Identifier: 16.4.2.2.2
Parent bin: RNA processing > RNA surveillance > mRNA deadenylation-dependent decay > mRNA decapping complex

Genes assigned to this bin (1):
- Aqoxy1G02388
